EMBL GEMs Lactobacillus similis DSM 23365 JCM 2765: Transport, Outer Membrane Porin
Organism: Lactobacillus similis DSM 23365 JCM 2765
29 reactions.
The model file names no subsystems; reactions are grouped by the subsystem or pathway that their identifiers have in BiGG, VMH, KEGG or MetaCyc, so a group may be only a fragment of its pathway.

- (R)-Propane-1,2-diol [extracellular space] ⇌ (R)-Propane-1,2-diol [periplasm]. (R)-Propane-1,2-diol transport via diffusion (extracellular to periplasm), no gene assigned.
- N-Acetylmuramate [extracellular space] → N-Acetylmuramate [periplasm]. N-acetylmuramate transport via diffusion (extracellular to periplasm), no gene assigned.
- 2-Oxoglutarate [extracellular space] ⇌ 2-Oxoglutarate [periplasm]. Alpha-ketoglutarate transport via diffusion (extracellular to periplasm), no gene assigned.
- D-Alanyl-D-alanine [extracellular space] ⇌ D-Alanyl-D-alanine [periplasm]. D-alanyl-D-alanine (DalaDala) transport via diffusion (extracellular to periplasm), no gene assigned.
- L-Alanine [extracellular space] ⇌ L-Alanine [periplasm]. L-alanine transport via diffusion (extracellular to periplasm), no gene assigned.
- Beta-Alanine [extracellular space] ⇌ Beta-Alanine [periplasm]. Beta-alanine transport via diffusion (extracellular to periplasm), no gene assigned.
- Calcium [extracellular space] ⇌ Calcium [periplasm]. Calcium (Ca+2) transport via diffusion (extracellular to periplasm) (EC 3.6.3.8), no gene assigned.
- Choline [extracellular space] ⇌ Choline [periplasm]. Choline transport via diffusion (extracellular to periplasm), no gene assigned.
- Chloride [extracellular space] ⇌ Chloride [periplasm]. Chloride (Cl-1) transport via diffusion (extracellular to periplasm), no gene assigned.
- Co2+ [extracellular space] ⇌ Co2+ [periplasm]. Cobalt (Co+2) transport via diffusion (extracellular to periplasm), no gene assigned.
- L-Carnitine [extracellular space] ⇌ L-Carnitine [periplasm]. L-carnitine transport via diffusion (extracellular to periplasm), no gene assigned.
- D-Serine [extracellular space] ⇌ D-Serine [periplasm]. D-serine transport via diffusion (extracellular to periplasm), no gene assigned.
- Formaldehyde [extracellular space] ⇌ Formaldehyde [periplasm]. Formaldehyde transport via diffusion (extracellular to periplasm), no gene assigned.
- Fe2+ [extracellular space] ⇌ Fe2+ [periplasm]. Iron (II) transport via diffusion (extracellular to periplasm), no gene assigned.
- D-Gluconate [extracellular space] ⇌ D-Gluconate [periplasm]. D-gluconate transport via diffusion (extracellular to periplasm), no gene assigned.
- Glycerol 3-phosphate [extracellular space] ⇌ Glycerol 3-phosphate [periplasm]. Glycerol-3-phosphate transport via diffusion (extracellular to periplasm), no gene assigned.
- Glycine [extracellular space] ⇌ Glycine [periplasm]. Glycine transport via diffusion (extracellular to periplasm), no gene assigned.
- H2O [extracellular space] ⇌ H2O [periplasm]. H2O transport via diffusion (extracellular to periplasm), spontaneous (no gene).
- Hydrogen sulfide [extracellular space] ⇌ Hydrogen sulfide [periplasm]. H2s transport via diffusion (extracellular to periplasm), no gene assigned.
- L-Lysine [extracellular space] ⇌ L-Lysine [periplasm]. L-lysine transport via diffusion (extracellular to periplasm), no gene assigned.
- Magnesium [extracellular space] ⇌ Magnesium [periplasm]. Magnesium (Mg+2) transport via diffusion (extracellular to periplasm), no gene assigned.
- S-Methyl-L-methionine [extracellular space] ⇌ S-Methyl-L-methionine [periplasm]. S-methyl-L-methionine transport via diffusion (extracellular to periplasm), no gene assigned.
- Ammonium [extracellular space] ⇌ Ammonium [periplasm]. Ammonia transport via diffusion (extracellular to periplasm), spontaneous (no gene).
- Nickel [extracellular space] ⇌ Nickel [periplasm]. Nickel transport via diffusion (extracellular to periplasm), no gene assigned.
- Nitrite [extracellular space] ⇌ Nitrite [periplasm]. Nitrite transport via diffusion (extracellular to periplasm), no gene assigned.
- Ornithine [extracellular space] ⇌ Ornithine [periplasm]. Ornithine transport via diffusion (extracellular to periplasm), no gene assigned.
- Phosphate [extracellular space] ⇌ Phosphate [periplasm]. Phosphate transport via diffusion (extracellular to periplasm), no gene assigned.
- Propanal [extracellular space] ⇌ Propanal [periplasm]. Propanal transport via diffusion (extracellular to periplasm), no gene assigned.
- Shikimate [extracellular space] ⇌ Shikimate [periplasm]. Shikimate transport via diffusion (extracellular to periplasm), no gene assigned.